Organism: Austwickia chelonae LK16-18, genome GCF_003391095.1 (Actinomycetota); 8 of 12 orthologous groups of one pathway present.

- ribA, GTP cyclohydrolase II (COG0807; EC 3.5.4.25): DX923_RS05500 (WP_116113259.1, 442 aa)
  GTP + 4 H2O = 2,5-diamino-6-hydroxy-4-(5-phosphoribosylamino)-pyrimidine + formate + 2 phosphate + 3 H(+)
- RibD1, Diaminohydroxyphosphoribosylaminopyrimidine deaminase (COG0117; EC 3.5.4.26): DX923_RS05490 (WP_116113256.1, 337 aa)
  2,5-diamino-6-hydroxy-4-(5-phosphoribosylamino)-pyrimidine + H2O + H(+) = 5-amino-6-(5-phospho-D-ribosylamino)uracil + NH4(+)
- RibD2, 5-amino-6-(5-phosphoribosylamino)uracil reductase (COG1985; EC 1.1.1.193): DX923_RS05490 (WP_116113256.1, 337 aa)
  5-amino-6-(5-phospho-D-ribitylamino)uracil + NADP(+) = 5-amino-6-(5-phospho-D-ribosylamino)uracil + NADPH + H(+)
- RibB, 3,4-dihydroxy-2-butanone 4-phosphate synthase (COG0108; EC 4.1.99.12): DX923_RS05500 (WP_116113259.1, 442 aa)
  D-ribulose 5-phosphate = (2S)-2-hydroxy-3-oxobutyl phosphate + formate + H(+)
- RibE, 6,7-dimethyl-8-ribityllumazine synthase (COG0054; EC 2.5.1.78): DX923_RS05505 (WP_116113261.1, 165 aa), DX923_RS05515 (WP_116113264.1, 162 aa)
  (2S)-2-hydroxy-3-oxobutyl phosphate + 5-amino-6-(D-ribitylamino)uracil = 6,7-dimethyl-8-(1-D-ribityl)lumazine + phosphate + 2 H2O + H(+)
- RibC, Riboflavin synthase (COG0307; EC 2.5.1.9): DX923_RS05495 (WP_116113257.1, 214 aa)
  2 6,7-dimethyl-8-(1-D-ribityl)lumazine + H(+) = 5-amino-6-(D-ribitylamino)uracil + riboflavin
- RibF1, FAD synthase (COG0196; EC 2.7.7.2): DX923_RS04810 (WP_116113088.1, 322 aa)
  FMN + ATP + H(+) = FAD + diphosphate
- RibL, FAD synthase (COG0615; EC 2.7.7.2): DX923_RS15785 (WP_275895837.1, 165 aa)
  FMN + ATP + H(+) = FAD + diphosphate
Not found in this genome: gch3 (COG2429), ArfB (COG1402), RibCA (COG1731), RifK (COG1339)

Pathway or system: Riboflavin/FAD biosynthesis.
